MapMan bin: External stimuli response > gravity > sensing and signalling
Species: Miscanthus sinensis
Database: MapMan bin assignment (PLAZA 5.0)
Identifier: 26.3.1
Parent bin: External stimuli response > gravity
Child terms with annotated genes: External stimuli response > gravity > sensing and signalling > ubiquitin protein ligase (SGR9) (1); External stimuli response > gravity > sensing and signalling > signalling protein factor (LAZY) (5); External stimuli response > gravity > sensing and signalling > regulatory protein factor (RLD) (4); External stimuli response > gravity > sensing and signalling > transcription factor (SHR) (3); External stimuli response > gravity > sensing and signalling > transcription factor (SCR) (3); External stimuli response > gravity > sensing and signalling > ubiquitin protein ligase (WAV3) (1); External stimuli response > gravity > sensing and signalling > signalling protein factor (ARG1) (9)

External stimuli response > gravity > sensing and signalling > ubiquitin protein ligase (SGR9) (1):
- Misin17G138400

External stimuli response > gravity > sensing and signalling > signalling protein factor (LAZY) (5):
- Misin10G090700
- Misin09G124600
- Misin01G461200
- Misin03G180600
- Misin04G200100

External stimuli response > gravity > sensing and signalling > regulatory protein factor (RLD) (4):
- MisinT304400
- Misin17G023600
- Misin05G382100
- Misin06G389400

External stimuli response > gravity > sensing and signalling > transcription factor (SHR) (3):
Misin01G310300, Misin03G306000, Misin04G338800

External stimuli response > gravity > sensing and signalling > transcription factor (SCR) (3):
Misin15G009500, Misin14G050000, Misin09G001300

External stimuli response > gravity > sensing and signalling > ubiquitin protein ligase (WAV3) (1):
Misin12G001700

External stimuli response > gravity > sensing and signalling > signalling protein factor (ARG1) (9):
- Misin18G107300
- Misin19G105100
- Misin18G080900
- MisinT588500
- Misin07G484900
- Misin15G141000
- Misin08G276800
- Misin14G036500
- Misin14G118900
